Myo-inositol biosynthesis in Phaeodactylum tricornutum CCAP 1055/1

Class: Polyol metabolism. Proteins placed by automatic annotation (unreviewed entries).

Sub-pathway: myo-inositol from D-glucose 6-phosphate
Step 1 of 2: inositol-3-phosphate synthase (EC 5.5.1.4). Genes: PHATRDRAFT_6934 (B7FPG5), PHATRDRAFT_45120 (B7FWI9)
  D-glucose 6-phosphate = 1D-myo-inositol 3-phosphate [RHEA:10716]
Step 2 of 2: inositol-phosphate phosphatase (EC 3.1.3.25). Genes: PHATRDRAFT_17226 (B7FRK2), PHATRDRAFT_18323 (B7FT16), PHATRDRAFT_29004 (B7G4P9)
  a myo-inositol phosphate + H2O = myo-inositol + phosphate [RHEA:24056]
